Organism: Buchnera aphidicola (Schlechtendalia chinensis). Proteins placed by automatic annotation (unreviewed entries).

Sub-pathway: carbamoyl phosphate from bicarbonate
Step 1 of 1: carbamoyl-phosphate synthase (glutamine-hydrolyzing) (EC 6.3.5.5). Genes: carA (XW81_00680, A0A172WE88)
  hydrogencarbonate + L-glutamine + 2 ATP + H2O = carbamoyl phosphate + L-glutamate + 2 ADP + phosphate + 2 H(+) [RHEA:18633]
  L-glutamine + H2O = L-glutamate + NH4(+) [RHEA:15889]
Step 1 of 1: carbamoyl-phosphate synthase (glutamine-hydrolyzing) (EC 6.3.5.5); carbamoyl-phosphate synthase (ammonia) (EC 6.3.4.16). Genes: carB (XW81_00675, A0A172WDA6)
  hydrogencarbonate + L-glutamine + 2 ATP + H2O = carbamoyl phosphate + L-glutamate + 2 ADP + phosphate + 2 H(+) [RHEA:18633]
  hydrogencarbonate + NH4(+) + 2 ATP = carbamoyl phosphate + 2 ADP + phosphate + 2 H(+) [RHEA:18029]

Sub-pathway: L-arginine from L-ornithine and carbamoyl phosphate
Step 2 of 3: argininosuccinate synthase (EC 6.3.4.5). Genes: argG (XW81_00240, A0A172WD21)
  L-citrulline + L-aspartate + ATP = 2-(N(omega)-L-arginino)succinate + AMP + diphosphate + H(+) [RHEA:10932]
Step 3 of 3: argininosuccinate lyase (EC 4.3.2.1). Genes: argH (XW81_00245, A0A172WD27)
  2-(N(omega)-L-arginino)succinate = fumarate + L-arginine [RHEA:24020]

Pathway: L-arginine biosynthesis (amino-acid biosynthesis) in Buchnera aphidicola (Schlechtendalia chinensis).
